Pyruvate oxidation in Nannocystis poenicansa FL3

Genome GCF_026965555.1 (Myxococcota); 6 of 10 orthologous groups present.

- AcoB, Pyruvate/2-oxoglutarate/acetoin dehydrogenase complex, dehydrogenase (E1) component, beta subunit (COG0022; EC 1.2.4.1): O0S08_RS12980 (WP_269039419.1, 326 aa), O0S08_RS41715 (WP_269035097.1, 767 aa), O0S08_RS48585 (WP_269036381.1, 321 aa)
- AceF, Pyruvate/2-oxoglutarate dehydrogenase complex, dihydrolipoamide acyltransferase (E2) component (COG0508; EC 2.3.1.12): O0S08_RS02935 (WP_269037424.1, 283 aa), O0S08_RS03435 (WP_269037523.1, 76 aa), O0S08_RS09105 (WP_269038648.1, 423 aa), O0S08_RS12975 (WP_276082596.1, 463 aa), O0S08_RS27825 (WP_269032355.1, 285 aa), O0S08_RS48590 (WP_269036382.1, 452 aa)
- PorA, Pyruvate:ferredoxin oxidoreductase or related 2-oxoacid:ferredoxin oxidoreductase, alpha subunit (COG0674; EC 1.2.7.1): O0S08_RS09070 (WP_269038640.1, 622 aa)
- PorB, Pyruvate:ferredoxin oxidoreductase or related 2-oxoacid:ferredoxin oxidoreductase, beta subunit (COG1013; EC 1.2.7.1): O0S08_RS09065 (WP_269038639.1, 350 aa)
- PorG, Pyruvate:ferredoxin oxidoreductase or related 2-oxoacid:ferredoxin oxidoreductase, gamma subunit (COG1014; EC 1.2.7.1): O0S08_RS09070 (WP_269038640.1, 622 aa)
- AcoA, TPP-dependent pyruvate or acetoin dehydrogenase subunit alpha (COG1071; EC 1.2.4.1): O0S08_RS12985 (WP_269039420.1, 364 aa), O0S08_RS41715 (WP_269035097.1, 767 aa), O0S08_RS48580 (WP_269036380.1, 319 aa)
Not found in this genome: PorD (COG1144), PflD (COG1882), AceE (COG2609), PDC1 (COG3961)
